One subsystem of EMBL GEMs Leisingera daeponensis DSM 23529, a genome-scale metabolic model of Leisingera daeponensis DSM 23529: 147 reactions and 131 genes.
The model file names no subsystems; reactions are grouped by the subsystem or pathway that their identifiers have in BiGG, VMH, KEGG or MetaCyc, so a group may be only a fragment of its pathway.

- Apoprotein + CoA -> Acyl carrier protein + H+ + Adenosine 3',5'-bisphosphate in the cytosol. Acyl-carrier protein synthase (EC 2.7.8.7), encoded by WP_008555821.1.
- Chorismate + L-Glutamine -> 4-amino-4-deoxychorismate + L-Glutamate in the cytosol. 4-amino-4-deoxychorismate synthase (EC 2.6.1.85), encoded by WP_027244422.1.
- 4-amino-4-deoxychorismate -> 4-Aminobenzoate + H+ + Pyruvate in the cytosol. 4-aminobenzoate synthase (EC 4.1.3.38), encoded by WP_008557237.1 or WP_027244422.1.
- 4-Aminobenzoate + 6-hydroxymethyl-dihydropterin pyrophosphate -> Dihydropteroate + Diphosphate in the cytosol. Dihydropteroate synthase (EC 2.5.1.15), encoded by WP_027243393.1.
- ATP + Dihydropteroate + L-Glutamate -> ADP + 7,8-Dihydrofolate + H+ + Phosphate in the cytosol. Dihydrofolate synthase (EC 6.3.2.17), encoded by WP_027243393.1 or WP_027245397.1.
- 7,8-Dihydrofolate + H+ + NADPH <-> NADP+ + 5,6,7,8-Tetrahydrofolate in the cytosol. Dihydrofolate reductase (EC 1.5.1.3), encoded by WP_008556995.1.
- Glyceraldehyde 3-phosphate + H+ + Pyruvate -> CO2 + 1-deoxy-D-xylulose 5-phosphate in the cytosol. 1-deoxy-D-xylulose 5-phosphate synthase (EC 2.2.1.7), encoded by WP_027245167.1.
- 1-deoxy-D-xylulose 5-phosphate + H+ + NADPH -> 2-C-methyl-D-erythritol 4-phosphate + NADP+ in the cytosol. 1-deoxy-D-xylulose reductoisomerase (EC 1.1.1.267), encoded by WP_008555429.1.
- 2-C-methyl-D-erythritol 4-phosphate + CTP + H+ -> 4-(cytidine 5'-diphospho)-2-C-methyl-D-erythritol + Diphosphate in the cytosol. 2-C-methyl-D-erythritol 4-phosphate cytidylyltransferase (EC 2.7.7.60), no gene assigned.
- 4-(cytidine 5'-diphospho)-2-C-methyl-D-erythritol + ATP -> 2-phospho-4-(cytidine 5'-diphospho)-2-C-methyl-D-erythritol + ADP + H+ in the cytosol. 4-(cytidine 5'-diphospho)-2-C-methyl-D-erythritol kinase (EC 2.7.1.148), encoded by WP_027244617.1.
- 2-phospho-4-(cytidine 5'-diphospho)-2-C-methyl-D-erythritol -> 2-C-methyl-D-erythritol 2,4-cyclodiphosphate + CMP in the cytosol. 2-C-methyl-D-erythritol 2,4-cyclodiphosphate synthase (EC 4.6.1.12), encoded by WP_027243841.1.
- 2-C-methyl-D-erythritol 2,4-cyclodiphosphate + NADH -> 1-hydroxy-2-methyl-2-(E)-butenyl 4-diphosphate + H2O + NAD+ in the cytosol. 2C-methyl-D-erythritol 2,4 cyclodiphosphate dehydratase, encoded by WP_027243677.1.
- H+ + 1-hydroxy-2-methyl-2-(E)-butenyl 4-diphosphate + NADH -> Dimethylallyl diphosphate + H2O + NAD+ in the cytosol. 1-hydroxy-2-methyl-2-(E)-butenyl 4-diphosphate reductase (dmpp) (EC 1.17.1.2), encoded by WP_008553458.1 or WP_008554375.1.
- Dimethylallyl diphosphate + Isopentenyl diphosphate -> Geranyl diphosphate + Diphosphate in the cytosol. Dimethylallyltranstransferase (EC 2.5.1.1), encoded by WP_027244616.1 or WP_027245166.1.
- Geranyl diphosphate + Isopentenyl diphosphate -> Farnesyl diphosphate + Diphosphate in the cytosol. Geranyltranstransferase (EC 2.5.1.10), encoded by WP_027244616.1 or WP_027245166.1.
- Farnesyl diphosphate + H2O + Protoheme -> Heme O + Diphosphate in the cytosol. Heme O synthase (EC 2.5.1.-), encoded by WP_008555323.1.
- Farnesyl diphosphate + 5 Isopentenyl diphosphate -> All-trans-Octaprenyl diphosphate + 5 Diphosphate in the cytosol. Octaprenyl pyrophosphate synthase (EC 2.5.1.90), encoded by WP_027244616.1.
- 1,4-Dihydroxy-2-naphthoate + All-trans-Octaprenyl diphosphate -> 2-Demethylmenaquinone 8 + CO2 + H+ + Diphosphate in the cytosol. 1,4-dihydroxy-2-naphthoate octaprenyltransferase, no gene assigned.
- 2-Demethylmenaquinone 8 + S-Adenosyl-L-methionine -> S-Adenosyl-L-homocysteine + H+ + Menaquinone 8 in the cytosol. S-adenosylmethione:2-demethylmenaquinone methyltransferase, encoded by WP_008556605.1.
- 4-Hydroxybenzoate + All-trans-Octaprenyl diphosphate -> 3-Octaprenyl-4-hydroxybenzoate + Diphosphate in the cytosol. Hydroxybenzoate octaprenyltransferase (EC 2.5.1.39), encoded by WP_027244644.1.
- 3-Octaprenyl-4-hydroxybenzoate + H+ -> 2-Octaprenylphenol + CO2 in the cytosol. Octaprenyl-hydroxybenzoate decarboxylase (EC 4.1.1.98), no gene assigned.
- 2-Octaprenylphenol + 0.5 O2 -> 2-Octaprenyl-6-hydroxyphenol in the cytosol. 2-Octaprenylphenol hydroxylase, encoded by WP_027245079.1.
- Farnesyl diphosphate + 8 Isopentenyl diphosphate -> 8 Diphosphate + Undecaprenyl diphosphate in the cytosol. Undecaprenyl diphosphate synthase (EC 2.5.1, 2.5.1.31, 2.5.1.), encoded by WP_008553864.1.
- Isopentenyl diphosphate <-> Dimethylallyl diphosphate in the cytosol. Isopentenyl-diphosphate D-isomerase (EC 5.3.3.2), encoded by WP_008557266.1.
- H+ + 1-hydroxy-2-methyl-2-(E)-butenyl 4-diphosphate + NADH -> H2O + Isopentenyl diphosphate + NAD+ in the cytosol. 1-hydroxy-2-methyl-2-(E)-butenyl 4-diphosphate reductase (ipdp) (EC 1.17.1.2), encoded by WP_008553458.1 or WP_008554375.1.
- 1-deoxy-D-xylulose 5-phosphate + NAD+ + O-Phospho-4-hydroxy-L-threonine -> CO2 + H+ + 2 H2O + NADH + Pyridoxine 5'-phosphate + Phosphate in the cytosol. Pyridoxine 5'-phosphate synthase, encoded by WP_027244995.1 or (WP_027243743.1 and WP_027244929.1).
- O2 + Pyridoxine 5'-phosphate -> Hydrogen peroxide + Pyridoxal 5'-phosphate in the cytosol. Pyridoxine 5'-phosphate oxidase (EC 1.4.3.5), encoded by WP_027243953.1.
- D-Alanine + Pyridoxal 5'-phosphate -> Pyridoxamine 5'-phosphate + Pyruvate in the cytosol. D-alanine transaminase, encoded by WP_027244200.1 or WP_027245454.1.
- H2O + Pyridoxamine 5'-phosphate -> Phosphate + Pyridoxamine in the cytosol. Hypothetical enyme (EC 3.1.3.74), encoded by WP_027245766.1.
- H2O + O2 + Pyridoxamine 5'-phosphate -> Hydrogen peroxide + Ammonium + Pyridoxal 5'-phosphate in the cytosol. Pyridoxamine 5'-phosphate oxidase (EC 1.4.3.5), encoded by WP_027243953.1.
- L-Alanine + Pyridoxal 5'-phosphate -> Pyridoxamine 5'-phosphate + Pyruvate in the cytosol. Alanine transaminase, encoded by WP_027244200.1 or WP_027245454.1.
- H2O + Pyridoxal 5'-phosphate -> Phosphate + Pyridoxal in the cytosol. Pyridoxal 5-phosphate phosphatase (EC 3.1.3.74), encoded by WP_027245766.1.
- ATP + Pyridoxal -> ADP + H+ + Pyridoxal 5'-phosphate in the cytosol. Pyridoxal kinase (EC 2.7.1.35), no gene assigned.
- H2O + Pyridoxine 5'-phosphate -> Phosphate + Pyridoxine in the cytosol. Pyridoxine 5-phosphate phosphatase (EC 3.1.3.74), encoded by WP_027245766.1.
- ATP + L-Cysteine + 1-deoxy-D-xylulose 5-phosphate + L-Tyrosine -> 4-Methyl-5-(2-phosphoethyl)-thiazole + L-Alanine + AMP + CO2 + H+ + H2O + Diphosphate + 4-Hydroxy-benzyl alcohol in the cytosol. Thiazole phosphate synthesis, encoded by WP_027243511.1.
- 2-Methyl-4-amino-5-hydroxymethylpyrimidine diphosphate + 4-Methyl-5-(2-phosphoethyl)-thiazole + H+ -> Diphosphate + Thiamin monophosphate in the cytosol. Thiamine-phosphate diphosphorylase (EC 2.5.1.3), encoded by WP_027243508.1 or WP_027243510.1 or WP_027243860.1.
- ATP + Thiamin monophosphate -> ADP + Thiamine diphosphate in the cytosol. Thiamine-phosphate kinase (EC 2.7.4.16), no gene assigned.
- ATP + Dehydroglycine + 1-deoxy-D-xylulose 5-phosphate + H+ + IscS with bound sulfur + NADPH -> 4-Methyl-5-(2-phosphoethyl)-thiazole + AMP + CO2 + 2 H2O + IscS sulfur acceptor protein + NADP+ + Diphosphate in the cytosol. Thiazole phosphate synthesis, no gene assigned.
- L-Cysteine + IscS sulfur acceptor protein -> L-Alanine + IscS with bound sulfur in the cytosol. ISC Cysteine desulfuration, encoded by WP_027243881.1.
- IscS with bound sulfur + MoaD Protein with bound AMP + NADH -> AMP + IscS sulfur acceptor protein + MoaD Protein with thiocarboxylate + NAD+ in the cytosol. MoaD sulfuration (nadh, assumed), no gene assigned.
- Cyclic pyranopterin monophosphate + Cu2+ + 2 MoaD Protein with thiocarboxylate -> 5 H+ + 2 MoaD Protein with carboxylate + Molybdopterin in the cytosol. Molybdopterin synthase, encoded by WP_008553532.1 and WP_027244646.1.
- ATP + H+ + MoaD Protein with carboxylate -> MoaD Protein with bound AMP + Diphosphate in the cytosol. Molybdopterin synthase sulfurylase, encoded by WP_027243509.1.
- ATP + H+ + Molybdopterin -> Adenylated molybdopterin + Diphosphate in the cytosol. Molybdopterin adenylyltransferase (EC 2.7.7.75), encoded by WP_027244633.1.
- Molybdenum cofactor + Adenylated molybdopterin -> AMP + Bis-molybdenum cofactor + Cu2+ in the cytosol. Bis-molybdenum cofactor synthase, encoded by WP_027244621.1.
- Bis-molybdenum cofactor + GTP + H+ -> Bis-molybdopterin mono-guanine dinucleotide + Diphosphate in the cytosol. Bis-molybdopterin guanine dinucleotide synthase (single GDP), encoded by WP_027244622.1 or WP_027244623.1 or WP_036760602.1 or (WP_027244622.1 and WP_027244623.1).
- Bis-molybdopterin mono-guanine dinucleotide + GTP + H+ -> Bis-molybdopterin guanine dinucleotide + Diphosphate in the cytosol. Bis-molybdopterin guanine dinucleotide synthase, encoded by WP_027244622.1 or WP_027244623.1 or WP_036760602.1 or (WP_027244622.1 and WP_027244623.1).
- 2 H+ + Molybdate + Adenylated molybdopterin -> AMP + Cu2+ + H2O + Molybdenum cofactor in the cytosol. Molybdenum cofactor synthase, encoded by WP_027244621.1.
- ATP + L-Cysteine + L-Glutamate -> ADP + Gamma-L-Glutamyl-L-cysteine + H+ + Phosphate in the cytosol. Gamma-glutamylcysteine synthetase (EC 6.3.2.2), no gene assigned.
- ATP + Gamma-L-Glutamyl-L-cysteine + Glycine -> ADP + Reduced glutathione + H+ + Phosphate in the cytosol. Glutathione synthetase (EC 6.3.2.3), encoded by WP_027245602.1.
- Formaldehyde + Reduced glutathione <-> Hydroxymethylglutathione in the cytosol. Formaldehyde glutathione ligase (spontaneous) (EC 4.4.1.22), spontaneous (no gene).
- Hydroxymethylglutathione + NAD+ <-> S-Formylglutathione + H+ + NADH in the cytosol. Formaldehyde dehydrogenase (EC 1.1.1, 1.1.1.284), encoded by WP_027245820.1.
- S-Formylglutathione + H2O -> Formate + Reduced glutathione + H+ in the cytosol. S-Formylglutathione hydralase (EC 3.1.2.12), encoded by WP_027245406.1.
- Oxidized glutathione + H+ + NADPH <-> 2 Reduced glutathione + NADP+ in the cytosol. Glutathione oxidoreductase (EC 1.8.1.7), encoded by WP_008557951.1.
- ATP + L-Glutamate + TRNA (Glu) -> AMP + L-Glutamyl-tRNA(Glu) + Diphosphate in the cytosol. Glutamyl-tRNA synthetase (EC 6.1.1.24), encoded by WP_027243818.1 or WP_027243965.1 or WP_027245624.1.
- L-Glutamyl-tRNA(Glu) + H+ + NADPH -> L-Glutamate 1-semialdehyde + NADP+ + TRNA (Glu) in the cytosol. Glutamyl-tRNA reductase (EC 1.2.1.70), no gene assigned.
- L-Glutamate 1-semialdehyde <-> 5-Amino-4-oxopentanoate in the cytosol. Glutamate-1-semialdehyde aminotransferase (EC 5.4.3.8), no gene assigned.
- 2 5-Amino-4-oxopentanoate -> H+ + 2 H2O + Porphobilinogen in the cytosol. Porphobilinogen synthase (EC 4.2.1.24), encoded by WP_008556775.1.
- H2O + 4 Porphobilinogen -> Hydroxymethylbilane + 4 Ammonium in the cytosol. Hydroxymethylbilane synthase (EC 4.3.1.8), no gene assigned.
- Hydroxymethylbilane -> H2O + Uroporphyrinogen III in the cytosol. Uroporphyrinogen-III synthase (EC 4.2.1.75), encoded by WP_027243420.1.
- 2 S-Adenosyl-L-methionine + Uroporphyrinogen III -> 2 S-Adenosyl-L-homocysteine + Dihydrosirohydrochlorin + H+ in the cytosol. Uroporphyrinogen methyltransferase (EC 2.1.1.107), encoded by WP_027243420.1 or WP_084204392.1.
- Dihydrosirohydrochlorin + NAD+ -> H+ + NADH + Sirohydrochlorin in the cytosol. Sirohydrochlorin dehydrogenase (NAD) (EC 1.3.1.76), encoded by WP_084204392.1.
- Fe2+ + Sirohydrochlorin -> 3 H+ + Siroheme in the cytosol. Sirohydrochlorin ferrochelatase (EC 4.99.1.4), encoded by WP_084204392.1.
- 4 H+ + Uroporphyrinogen III -> 4 CO2 + Coproporphyrinogen III in the cytosol. Uroporphyrinogen decarboxylase (uroporphyrinogen III) (EC 4.1.1.37), encoded by WP_027244658.1.
- Coproporphyrinogen III + 2 H+ + O2 -> 2 CO2 + 2 H2O + Protoporphyrinogen IX in the cytosol. Coproporphyrinogen oxidase (O2 required) (EC 1.3.3.3), encoded by WP_027244661.1.
- 1.5 O2 + Protoporphyrinogen IX -> 3 H2O + Protoporphyrin in the cytosol. Protoporphyrinogen oxidase (aerobic) (EC 1.3.3.4), encoded by WP_027243738.1 or WP_027245216.1 or WP_027245550.1 or WP_084204403.1.
- Fe2+ + Protoporphyrin -> 2 H+ + Protoheme in the cytosol. Ferrochelatase (EC 4.99.1.1), encoded by WP_027245247.1.
- 3 Fumarate + Protoporphyrinogen IX -> Protoporphyrin + 3 Succinate in the cytosol. Protoporphyrinogen oxidase (anaerobic) (EC 1.3.3.4), encoded by WP_084204403.1.
- 2 S-Adenosyl-L-methionine + Coproporphyrinogen III -> 2 CO2 + 2 5'-Deoxyadenosine + 2 L-Methionine + Protoporphyrinogen IX in the cytosol. Oxygen Independent coproporphyrinogen-III oxidase (EC 1.3.99.22), encoded by WP_027244677.1 or WP_027245139.1 or WP_027245220.1.
- 5'-Deoxyadenosine + H2O -> 5'-deoxyribose + Adenine in the cytosol. 5'-deoxyadenosine nuclosidase, no gene assigned.
- L-Glutamate + 2-Oxo-3-hydroxy-4-phosphobutanoate <-> 2-Oxoglutarate + O-Phospho-4-hydroxy-L-threonine in the cytosol. O-Phospho-4-hydroxy-L-threonine:2-oxoglutarate aminotransferase (EC 2.6.1.52), no gene assigned.
- H2O + O-Phospho-4-hydroxy-L-threonine -> 4-Hydroxy-L-threonine + Phosphate in the cytosol. 4-Hydroxy-L-threonine synthase (EC 4.2.3.1), encoded by WP_027243373.1.
- 4-Hydroxy-L-threonine + ATP -> ADP + H+ + O-Phospho-4-hydroxy-L-threonine in the cytosol. 4-Hydroxy-L-threonine kinase (EC 2.7.1), no gene assigned.
- 2-Demethylmenaquinol 8 + S-Adenosyl-L-methionine -> S-Adenosyl-L-homocysteine + H+ + Menaquinol 8 in the cytosol. S-adenosylmethione:2-demthylmenaquinole methyltransferase (menaquinone 8) (EC 2.1.1.163), encoded by WP_008556605.1 or WP_027245012.1 or WP_084204493.1.
- 5-amino-1-(5-phospho-D-ribosyl)imidazole + H2O -> 4-Amino-2-methyl-5-phosphomethylpyrimidine + 2 Formate + 4 H+ in the cytosol. 4-amino-2-methyl-5-phosphomethylpyrimidine synthetase, encoded by WP_027243513.1.
- 4-Amino-2-methyl-5-phosphomethylpyrimidine + ATP -> 2-Methyl-4-amino-5-hydroxymethylpyrimidine diphosphate + ADP in the cytosol. Phosphomethylpyrimidine kinase (EC 2.7.4.7), encoded by WP_027243508.1.
- 5-amino-1-(5-phospho-D-ribosyl)imidazole + H2O + NAD+ -> 4-Amino-2-methyl-5-phosphomethylpyrimidine + 2 Formate + 3 H+ + NADH in the cytosol. 4-amino-2-methyl-5-phosphomethylpyrimidine synthetase, encoded by WP_027243513.1.
- L-Aspartate + H+ -> Beta-Alanine + CO2 in the cytosol. Aspartate 1-decarboxylase (EC 4.1.1.15), encoded by WP_027245420.1.
- Beta-Alanine + ATP + (R)-Pantoate -> AMP + H+ + (R)-Pantothenate + Diphosphate in the cytosol. Pantothenate synthase (EC 6.3.2.1), encoded by WP_027245366.1.
- ATP + (R)-Pantothenate -> D-4'-Phosphopantothenate + ADP + H+ in the cytosol. Pantothenate kinase (EC 2.7.1.33), encoded by WP_008554260.1.
- D-4'-Phosphopantothenate + CTP + L-Cysteine -> N-((R)-4-Phosphopantothenoyl)-L-cysteine + CMP + H+ + Diphosphate in the cytosol. Phosphopantothenate-cysteine ligase (EC 6.3.2.5), encoded by WP_008556123.1.
- N-((R)-4-Phosphopantothenoyl)-L-cysteine + H+ -> CO2 + Pantetheine 4'-phosphate in the cytosol. Phosphopantothenoylcysteine decarboxylase (EC 4.1.1.36), encoded by WP_008556123.1.
- ATP + H+ + Pantetheine 4'-phosphate -> Dephospho-CoA + Diphosphate in the cytosol. Pantetheine-phosphate adenylyltransferase (EC 2.7.7.3), encoded by WP_008557684.1.
- ATP + Dephospho-CoA -> ADP + CoA + H+ in the cytosol. Dephospho-CoA kinase (EC 2.7.1.24), encoded by WP_027245213.1.
- L-Aspartate + Fumarate -> H+ + Iminoaspartate + Succinate in the cytosol. L-aspartate oxidase (EC 1.5.99), encoded by WP_008556621.1.
- Dihydroxyacetone phosphate + Iminoaspartate -> 2 H2O + Phosphate + Quinolinate in the cytosol. Quinolinate synthase (EC 2.5.1.72), encoded by WP_027244767.1.
- 2 H+ + 5-Phospho-alpha-D-ribose 1-diphosphate + Quinolinate -> CO2 + Nicotinate D-ribonucleotide + Diphosphate in the cytosol. Nicotinate-nucleotide diphosphorylase (carboxylating) (EC 2.4.2.19), encoded by WP_027244768.1.
- L-Cysteine + Dethiobiotin -> L-Alanine + Biotin + 2 H+ in the cytosol. Biotin synthase (ala-L producing), encoded by WP_027243514.1.
- Dethiobiotin + 2 Sulfur <-> Biotin + Hydrogen sulfide in the cytosol. Biotin synthase (EC 2.8.1.6), no gene assigned.
- S-Adenosyl-L-methionine + Dethiobiotin + Sulfur -> Biotin + 5'-Deoxyadenosine + H+ + L-Methionine in the cytosol. Biotin synthase (EC 2.8.1.6), encoded by WP_027243514.1.
- GTP + H2O -> Cyclic pyranopterin monophosphate + Diphosphate in the cytosol. Cyclic pyranopterin monophosphate synthase (EC 4.1.99.18), encoded by WP_008556982.1 and WP_027243961.1.
- D-Ribulose 5-phosphate -> 3,4-dihydroxy-2-butanone 4-phosphate + Formate + H+ in the cytosol. 3,4-Dihydroxy-2-butanone-4-phosphate synthase (EC 4.1.99.12), encoded by WP_008553589.1 or WP_008557077.1.
- 4-(1-D-Ribitylamino)-5-aminouracil + 3,4-dihydroxy-2-butanone 4-phosphate -> 6,7-Dimethyl-8-(1-D-ribityl)lumazine + 2 H2O + Phosphate in the cytosol. Riboflavin synthase (EC 2.5.1.78), no gene assigned.
- 2 6,7-Dimethyl-8-(1-D-ribityl)lumazine -> 4-(1-D-Ribitylamino)-5-aminouracil + Riboflavin in the cytosol. Riboflavin synthase (EC 2.5.1.9), encoded by WP_008556683.1 or WP_027243485.1.
- H+ + NADH + Riboflavin -> NAD+ + Reduced riboflavin in the cytosol. Flavin reductase (NAD) (EC 1.5.1.41), encoded by WP_027245520.1.
- ATP + Riboflavin -> ADP + FMN + H+ in the cytosol. Riboflavin kinase (EC 2.7.1.26), encoded by WP_008553876.1 or WP_027245877.1.
- ATP + FMN + H+ -> FAD + Diphosphate in the cytosol. FMN adenylyltransferase (EC 2.7.7.2), encoded by WP_008553876.1 or WP_027245877.1.
- FMN + H+ + NADH -> Reduced FMN + NAD+ in the cytosol. FMN reductase (EC 1.5.1.42), encoded by WP_027243668.1 or WP_027244797.1.
- FMN + H+ + NADPH -> Reduced FMN + NADP+ in the cytosol. FMN reductase (EC 1.5.1.39), encoded by WP_027244797.1.
- D-Erythrose 4-phosphate + H2O + NAD+ <-> 4-Phospho-D-erythronate + 2 H+ + NADH in the cytosol. Erythrose 4-phosphate dehydrogenase (EC 1.2.1.72), encoded by WP_027244547.1 or WP_051337305.1.
- 4-Phospho-D-erythronate + NAD+ <-> H+ + NADH + 2-Oxo-3-hydroxy-4-phosphobutanoate in the cytosol. Erythronate 4-phosphate (4per) dehydrogenase (EC 1.1.1.290), no gene assigned.
- FAD + H+ + NADH -> FADH2 + NAD+ in the cytosol. FAD reductase (EC 1.5.1.45), encoded by WP_027245876.1 or WP_051337561.1.
- ATP + GDP -> AMP + H+ + Guanosine 3',5'-bis(diphosphate) in the cytosol. GDP diphosphokinase (EC 2.7.6.5), encoded by WP_008556751.1.
- H2O + Guanosine 3',5'-bis(diphosphate) -> GDP + Diphosphate in the cytosol. Guanosine-3',5'-bis(diphosphate) 3'-diphosphatase (EC 3.1.7.2), encoded by WP_008556751.1.
- Reduced glutathione + H2O -> Cys-Gly + L-Glutamate in the periplasm. Glutathione hydralase (periplasmic) (EC 3.4.19, 3.4.19.13), no gene assigned.
- GTP + H2O -> 2-Amino-4-hydroxy-6-(erythro-1,2,3-trihydroxypropyl)dihydropteridine triphosphate + Formate + H+ in the cytosol. GTP cyclohydrolase I (EC 3.5.4.16), encoded by WP_008553549.1 or WP_027244343.1.
- 2-Amino-4-hydroxy-6-(erythro-1,2,3-trihydroxypropyl)dihydropteridine triphosphate + H2O -> Dihydroneopterin monophosphate + H+ + Diphosphate in the cytosol. Dihydroneopterin triphosphate pyrophosphatase (EC 3.6.1.67), encoded by WP_008554503.1 or WP_008556104.1 or WP_008558073.1 or WP_027244667.1 or WP_027244802.1 or WP_027245374.1 or WP_027245662.1.
- Dihydroneopterin monophosphate + H2O -> Dihydroneopterin + Phosphate in the cytosol. Dihydroneopterin monophosphate dephosphorylase (EC 3.6.1.-), encoded by WP_027244667.1 or WP_027244802.1 or WP_027245374.1 or WP_027245662.1.
- Dihydroneopterin <-> 6-hydroxymethyl dihydropterin + Glycolaldehyde in the cytosol. Dihydroneopterin aldolase reversible (EC 4.1.2.25), encoded by WP_008557895.1 or WP_027243392.1.
- 6-hydroxymethyl dihydropterin + ATP -> 6-hydroxymethyl-dihydropterin pyrophosphate + AMP + H+ in the cytosol. 6-hydroxymethyl-dihydropterin pyrophosphokinase (EC 2.7.6.3), encoded by WP_027244931.1.
- GTP + 3 H2O -> 2,5-Diamino-6-(ribosylamino)-4-(3H)-pyrimidinone 5'-phosphate + Formate + 2 H+ + Diphosphate in the cytosol. GTP cyclohydrolase II (25drapp) (EC 3.5.4.25), encoded by WP_008553589.1 or WP_008557077.1.
- 2,5-Diamino-6-(ribosylamino)-4-(3H)-pyrimidinone 5'-phosphate + H+ + H2O -> 5-Amino-6-(5'-phosphoribosylamino)uracil + Ammonium in the cytosol. Diaminohydroxyphosphoribosylaminopryrimidine deaminase (25drapp) (EC 3.5.4.26), encoded by WP_084204389.1.
- 5-Amino-6-(5'-phosphoribosylamino)uracil + H+ + NADPH -> 5-Amino-6-(5'-phosphoribitylamino)uracil + NADP+ in the cytosol. 5-amino-6-(5-phosphoribosylamino)uracil reductase (EC 1.1.1.193), encoded by WP_084204389.1.
- 5-Amino-6-(5'-phosphoribitylamino)uracil + H2O -> 4-(1-D-Ribitylamino)-5-aminouracil + Phosphate in the cytosol. Pyrimidine phosphatase (EC 3.1.3.-), no gene assigned.
- ATP + GTP -> AMP + Guanosine 3'-diphosphate 5'-triphosphate + H+ in the cytosol. GTP diphosphokinase (EC 2.7.6.5), encoded by WP_008556751.1.
- Guanosine 3'-diphosphate 5'-triphosphate + H2O -> GTP + Diphosphate in the cytosol. Guanosine 3'-diphosphate 5'-triphosphate 3'-diphosphatase (EC 3.1.7.2), encoded by WP_008556751.1.
- Guanosine 3'-diphosphate 5'-triphosphate + H2O -> H+ + Phosphate + Guanosine 3',5'-bis(diphosphate) in the cytosol. Guanosine-5'-triphosphate,3'-diphosphate diphosphatase (EC 3.6.1.40), encoded by WP_008553621.1.
- 4-Amino-5-hydroxymethyl-2-methylpyrimidine + ATP -> 4-Amino-2-methyl-5-phosphomethylpyrimidine + ADP + H+ in the cytosol. Hydroxymethylpyrimidine kinase (ATP) (EC 2.7.1.49), encoded by WP_027243508.1.
- Chorismate <-> Isochorismate in the cytosol. Isochorismate synthase (EC 5.4.4.2), no gene assigned.
- H2O + Isochorismate -> 2,3-Dihydro-2,3-dihydroxybenzoate + Pyruvate in the cytosol. Isochorismatase (EC 3.3.2.1), no gene assigned.
- 2,3-Dihydro-2,3-dihydroxybenzoate + NAD+ <-> 2,3-Dihydroxybenzoate + H+ + NADH in the cytosol. 2,3-dihydro-2,3-dihydroxybenzoate dehydrogenase (EC 1.3.1.28), encoded by WP_027245309.1.
- 2,3-Dihydroxybenzoate + ATP -> (2,3-Dihydroxybenzoyl)adenylate + Diphosphate in the cytosol. 2,3-dihydroxybenzoate adenylate synthase (EC 2.7.7.58), no gene assigned.
- 3 (2,3-Dihydroxybenzoyl)adenylate + 3 L-seryl-AMP -> 6 AMP + Enterochelin + 6 H+ in the cytosol. Enterochelin synthase, encoded by WP_008553299.1.
- H+ + Octanoyl-ACP (n-C8:0ACP) -> Acyl carrier protein + Octanoate (protein bound) in the cytosol. Lipoyl(octanoyl) transferase, encoded by WP_027243406.1.
- [4Fe-4S] iron-sulfur cluster + 2 S-Adenosyl-L-methionine + H+ + NAD+ + Octanoate (protein bound) -> [2Fe-2S] iron-sulfur cluster + 2 5'-Deoxyadenosine + 2 Fe2+ + Lipoate (protein bound) + 2 L-Methionine + NADH in the cytosol. Lipoate synthase, encoded by WP_008556809.1.
- [2Fe-2S] iron-sulfur cluster + S-Adenosyl-L-methionine + Dethiobiotin -> [2Fe-1S] desulfurated iron-sulfur cluster + Biotin + 5'-Deoxyadenosine + H+ + L-Methionine in the cytosol. Biotin synthase, encoded by WP_027243514.1.
- [2Fe-1S] desulfurated iron-sulfur cluster + ATP + H2O + SufBCD scaffold complex + SufSE with bound sulfur -> ADP + 5 H+ + Phosphate + SufBCD with bound [2Fe-2S] cluster + SufSE sulfur acceptor complex in the cytosol. SUF [2Fe-2S] regeneration, encoded by WP_027243766.1 and WP_027243882.1 and WP_027243885.1 and WP_027243886.1 and WP_027243889.1.
- ATP + FADH2 + 2 Fe2+ + H2O + SufBCD with bound [2Fe-2S] cluster + 2 SufSE with bound sulfur -> ADP + FAD + 7 H+ + Phosphate + SufBCD with two bound [2Fe-2S] clusters + 2 SufSE sulfur acceptor complex in the cytosol. SUF [2Fe-2S] Synthesis II, no gene assigned.
- FADH2 + 2 H+ + SufBCD with two bound [2Fe-2S] clusters -> FAD + SufBCD with bound [4Fe-4S] cluster in the cytosol. SUF [4Fe-4S] Reduction, encoded by WP_027243882.1 and WP_027243885.1 and WP_027243886.1.
- 4 H+ + SufBCD with bound [4Fe-4S] cluster -> [4Fe-4S] iron-sulfur cluster + SufBCD scaffold complex in the cytosol. SUF [4Fe-4S] Transfer, encoded by WP_008555779.1 and WP_027243882.1 and WP_027243885.1 and WP_027243886.1.
- L-Cysteine + SufSE sulfur acceptor complex -> L-Alanine + SufSE with bound sulfur in the cytosol. SUF Cysteine desulfuration, encoded by WP_027243766.1 and WP_027243889.1.
- 4 H+ + SufBCD with bound [2Fe-2S] cluster -> [2Fe-2S] iron-sulfur cluster + SufBCD scaffold complex in the cytosol. SUF [2Fe-2S] Transfer, encoded by WP_008555779.1 and WP_027243882.1 and WP_027243885.1 and WP_027243886.1.
- 3-Methyl-2-oxobutanoate + H2O + 5,10-Methylenetetrahydrofolate -> 2-Dehydropantoate + 5,6,7,8-Tetrahydrofolate in the cytosol. 3-methyl-2-oxobutanoate hydroxymethyltransferase (EC 2.1.2.11), encoded by WP_027245365.1.
- 2-Dehydropantoate + H+ + NADPH -> NADP+ + (R)-Pantoate in the cytosol. 2-dehydropantoate 2-reductase (EC 1.1.1.169), encoded by WP_008555490.1.
- H2O + NAD+ -> AMP + 2 H+ + NMN in the cytosol. NAD diphosphatase (EC 3.6.1.9), encoded by WP_027243815.1 or WP_027244684.1.
- ATP + H+ + NMN -> NAD+ + Diphosphate in the cytosol. Nicotinamide-nucleotide adenylyltransferase (EC 2.7.7.18), encoded by WP_083792662.1.
- ATP + NAD+ -> ADP + H+ + NADP+ in the cytosol. NAD kinase (EC 2.7.1.23), encoded by WP_027244199.1.
- ATP + Deamino-NAD+ + Ammonium -> AMP + H+ + NAD+ + Diphosphate in the cytosol. NAD synthase (nh3) (EC 6.3.1.5), encoded by WP_027245620.1.
- H2O + NMN -> Phosphate + N Ribosylnicotinamide C11H15N2O5 in the extracellular space. Nmn hydrolysis (EC 3.1.3.5), encoded by WP_027244206.1.
- H2O + Nicotinamide -> Nicotinate + Ammonium in the cytosol. Nicotinamidase (EC 3.5.1.19), encoded by WP_027245359.1.
- ATP + H2O + Nicotinate + 5-Phospho-alpha-D-ribose 1-diphosphate -> ADP + Nicotinate D-ribonucleotide + Phosphate + Diphosphate in the cytosol. Nicotinic acid mononucleotide pyrophosphorylase (EC 6.3.4.21), encoded by WP_027245361.1.
- ATP + N Ribosylnicotinamide C11H15N2O5 -> ADP + H+ + NMN in the cytosol. Ribosylnicotinamide kinase (EC 2.7.1.22), encoded by WP_027244334.1.
- ATP + H+ + L-Serine <-> Diphosphate + L-seryl-AMP in the cytosol. (L-seryl)adenylate synthase, encoded by WP_084204416.1 or WP_084204454.1.
- 2-Succinyl-6-hydroxy-2,4-cyclohexadiene-1-carboxylate -> H2O + O-Succinylbenzoate in the cytosol. O-succinylbenzoate-CoA synthase (EC 4.2.1.113), encoded by WP_027244109.1.
- ATP + CoA + O-Succinylbenzoate -> AMP + Diphosphate + O-Succinylbenzoyl-CoA in the cytosol. O-succinylbenzoate-CoA ligase (EC 6.2.1.26), encoded by WP_027245775.1.
- H+ + O-Succinylbenzoyl-CoA -> 1,4-dihydroxy-2-napthoyl-CoA + H2O in the cytosol. 1,4-dihydroxy-2-napthoyl-CoA synthase, no gene assigned.
- 1,4-dihydroxy-2-napthoyl-CoA + H2O -> CoA + 1,4-Dihydroxy-2-naphthoate + H+ in the cytosol. 1,4-dihydroxy-2-napthoyl-CoA thioesterase, encoded by WP_027243346.1.
- S-Adenosyl-L-methionine + NADPH + L-Tyrosine -> P-Cresol + 5'-Deoxyadenosine + Dehydroglycine + H+ + L-Methionine + NADP+ in the cytosol. Tyrosine lyase (EC 4.1.99.19), encoded by WP_027243511.1.

Subsystem: Cofactor and Prosthetic Group Biosynthesis